(S)-allantoin degradation in Corchorus capsularis

Class: Nitrogen metabolism. Proteins placed by automatic annotation (unreviewed entries).

Sub-pathway: allantoate from (S)-allantoin
Step 1 of 1: allantoinase (EC 3.5.2.5). Genes: CCACVL1_15655 (A0A1R3I1S7)
  (S)-allantoin + H2O = allantoate + H(+) [RHEA:17029]
